# map04900 - Danaus plexippus (monarch butterfly)
KEGG pathway dpl04900
Organism: Danaus plexippus (monarch butterfly) (Eukaryotes > Animals > Insects > Lepidoptera)
Genes are placed on KEGG's reference pathway by orthology. The organism may not use every step.

Genes
* KGM_201017: sepiapterin reductase [K00072; EC 1.1.1.153]
* KGM_214375: Dihydropteridine reductase [K00357; EC 1.5.1.34]
* KGM_206781: tyrosine hydroxylase [K00501; EC 1.14.16.2]
* KGM_200172: phosphatidylinositol-4,5-bisphosphate 3-kinase catalytic subunit delta isoform like protein [K00922; EC 2.7.1.153]
* KGM_201175: hypothetical protein [K01052; EC 3.1.1.13]
* KGM_201177: hypothetical protein [K01052; EC 3.1.1.13]
* KGM_201193: hypothetical protein [K01052; EC 3.1.1.13]
* KGM_202881: yolk polypeptide 2 [K01052; EC 3.1.1.13]
* KGM_202919: lipase 1 precursor [K01052; EC 3.1.1.13]
* KGM_213252: acidic lipase [K01052; EC 3.1.1.13]
* KGM_213253: acidic lipase [K01052; EC 3.1.1.13]
* KGM_215392: putative prohormone convertase 1 [K01359; EC 3.4.21.93]
* KGM_212548: GTP cyclohydrolase 1 isoform B [K01495; EC 3.5.4.16]
* KGM_211076: aromatic-L-amino-acid decarboxylase like protein [K01593; EC 4.1.1.28, 4.1.1.105]
* KGM_211220: dopa-decarboxylase [K01593; EC 4.1.1.28, 4.1.1.105]
* KGM_215764: 6-pyruvoyl-tetrahydropterin synthase [K01737; EC 4.2.3.12, 4.1.2.50]
* KGM_215765: 6-pyruvoyl-tetrahydropterin synthase [K01737; EC 4.2.3.12, 4.1.2.50]
* KGM_201991: phosphatidylinositol 3-kinase 60 [K02649]
* KGM_210048: heat shock protein 70 [K03283]
* KGM_210250: Heat shock protein cognate 4 [K03283]
* KGM_210663: heat shock protein 70-S3 [K03283]
* KGM_210700: Heat shock protein 1A/1B [K03283]
* KGM_210702: Heat shock protein 1A/1B [K03283]
* KGM_212775: heat shock protein 70 [K03283]
* KGM_213900: HSP70 protein [K03283]
* KGM_213901: HSP70 protein [K03283]
* KGM_213925: heat shock protein 70 [K03283]
* KGM_213899: heat shock protein 90 [K04079]
* KGM_205883: D2 dopamine receptor [K04145]
* KGM_208004: dopamine receptor invertebrate [K04145]
* KGM_209815: neuropeptide receptor A32 [K04224]
* KGM_209882: neuropeptide receptor A24 [K04224]
* KGM_200833: Sl LGR1 [K04249]
* KGM_203213: G-protein gamma subunit [K04347]
* KGM_206256: MAP kinse-ERK kinase [K04368; EC 2.7.12.2]
* KGM_212091B: extracellular regulated MAP kinase [K04371; EC 2.7.11.24]
* KGM_204843: activating transcription factor of chaperone [K04374]
* KGM_210157: putative tyrosine-protein kinase jak2 [K04447; EC 2.7.10.2]
* KGM_203565: serine/threonine protein kinase Akt [K04456; EC 2.7.11.1]
* KGM_202654: hypothetical protein [K04498; EC 2.3.1.48]
* KGM_207335: putative Xsmad4a [K04501]
* KGM_211768: G protein alpha subunit Go isoform 2 [K04534]
* KGM_213921: heterotrimeric guanine nucleotide-binding protein beta subunit [K04536]
* KGM_210506: putative guanine nucleotide-binding protein beta 5 [K04539]
* KGM_215044: Guanine nucleotide-binding protein subunit gamma-e [K04547]
* KGM_214005A: diuretic hormone receptor [K04578]
* KGM_214005B: diuretic hormone receptor [K04578]
* KGM_203543: G protein alpha S subunit Gs1 [K04632]
* KGM_201228: Guanine nucleotide-binding protein G [K04634]
* KGM_213346: saxophone [K04675; EC 2.7.11.30]
* KGM_200332: SOCS2-12 protein [K04695]
* KGM_203769: Isoform C of Voltage-dependent calcium channel type D subunit alpha-1 [K04851]
* KGM_214501: Voltage-dependent calcium channel type D subunit alpha-1 [K04851]
* KGM_214502: Isoform C of Voltage-dependent calcium channel type D subunit alpha-1 [K04851]
* KGM_205910: Voltage-dependent T-type calcium channel subunit alpha-1H [K04854]
* KGM_200122: Calcium-activated potassium channel slowpoke [K04936]
* KGM_213792: transient receptor potential channel [K04967]
* KGM_216017: transient receptor potential-gamma protein isoform 2 [K04967]
* KGM_202877A: ionotropic GABA-aminobutyric acid receptor GRD [K05175]
* KGM_211942: ionotropic GABA-aminobutyric acid receptor GRD [K05175]
* KGM_206786: GABA-gated chloride channel isoform A3 [K05181]
* KGM_207184: gamma-aminobutyric receptor alpha 2 subunit [K05181]
* KGM_211882: ligand-gated chloride channel3 protein [K05181]
* KGM_206785: hypothetical protein [K05199]
* KGM_204687B: putative NMDA-type glutamate receptor 1 [K05208]
* KGM_213629: hypothetical protein [K05210]
* KGM_215853: hypothetical protein [K05213]
* KGM_212588: phospholipase C beta 1 [K05858; EC 3.1.4.11]
* KGM_206083: creb [K05870]
* KGM_207273: histone deacetylase Rpd3 [K06067; EC 3.5.1.98]
* KGM_215981: putative sterol regulatory element-binding protein 1 [K07197]
* KGM_209715: target of rapamycin isoform 1 [K07203; EC 2.7.11.1]
* KGM_209736: target of rapamycin isoform 2 [K07203; EC 2.7.11.1]
* KGM_200511: beta tubulin [K07375]
* KGM_200512: tubulin beta-1 chain [K07375]
* KGM_202402: beta-tubulin [K07375]
* KGM_202403: putative beta1-tubulin [K07375]
* KGM_202417: beta-tubulin [K07375]
* KGM_209862A: putative beta1-tubulin [K07375]
* KGM_209862B: putative beta1-tubulin [K07375]
* KGM_213385: beta-tubulin [K07375]
* KGM_213386: beta-tubulin [K07375]
* KGM_213388: beta-tubulin [K07375]
* KGM_215440: tubulin beta 4B class IVb [K07375]
* KGM_213815: Rutabaga [K08041; EC 4.6.1.1]
* KGM_212333: adenylyl cyclase 76E [K08042; EC 4.6.1.1]
* KGM_214166: putative Adenylate cyclase type [K08043; EC 4.6.1.1]
* KGM_200078: hypothetical protein [K08045; EC 4.6.1.1]
* KGM_202174: adenylate cyclase type 8 like protein [K08048; EC 4.6.1.1]
* KGM_211881: adenylate cyclase type IX [K08049; EC 4.6.1.1]
* KGM_211084: Hormone receptor in 38 protein [K08558]
* KGM_205178: putative Cyclic AMP-dependent transcription factor ATF-6 beta [K09048]
* KGM_215281: cAMP-responsive element-binding protein 3 protein 4 [K09048]
* KGM_211454: Pannier [K09183]
* KGM_212817: hypothetical protein [K09342]
* KGM_211229: Lim homeobox protein [K09374]
* KGM_207171: putative forkhead domain-containing protein [K09405]
* KGM_207456: cyclin D [K10151]
* KGM_212192B: cyclin D [K10151]
* KGM_212956A: signal transducer and activator of transcription short form [K11224]
* KGM_212956B: signal transducer and activator of transcription short form [K11224]
* KGM_215831: p160 coactivator FISC [K11255]
* KGM_213161: hypothetical protein [K13370; EC 1.1.1.62, 1.1.1.239]
* KGM_207783: dual oxidase 1 [K13411; EC 1.6.3.1, 1.11.1.-]
* KGM_204127: activin receptor type-2B like protein [K13596; EC 2.7.11.30]
* KGM_200224: sensory neuron membrane protein-1 [K13885]
* KGM_203890: scavenger receptor class B member 4 [K13885]
* KGM_204437: scavenger receptor class B member 1 like protein [K13885]
* KGM_210549: Scavenger receptor class B member 1 [K13885]
* KGM_214397: scavenger receptor class B member 1 like protein [K13885]
* KGM_206472: putative peroxisome proliferator-activated receptor binding protein [K15144]
* KGM_204229: mediator of RNA polymerase 2 transcription subunit 14 isoform 1 [K15156]
* KGM_204230: mediator of RNA polymerase 2 transcription subunit 14 [K15156]
* KGM_203270: grain [K17894]
* KGM_202720: inhibin beta chain like protein [K22687]
* KGM_212475: putative Smad on X protein [K23605]
